Organism: Rattus norvegicus (translated from human by orthology)

Regulation collected from pathway and interaction resources:
1. Dephosphorylation at Tyr236 by Ptprc [SIGNOR; PMID 11909961]

Target: Skap1
Identifier: Q4V7G1
Protein name: Src kinase-associated phosphoprotein 1